# Solute transport > carrier-mediated transport > OPT family > oligopeptide transporter (OPT)

Organism: Oryza sativa Japonica Group
Source: MapMan bin assignment (MapMan store resource 541)

Genes assigned to this bin (10):
LOC107275370 LOC4334129 LOC4336844 LOC4339962 LOC4339963 LOC4339979 LOC4345909 LOC9268661 LOC9269293 LOC_Os02g46860

Identifier: 24.2.10.2
Parent bin: Solute transport > carrier-mediated transport > OPT family
